Klebsiella pneumoniae Kp36
==========================

Carbohydrate-active enzymes of this genome, by CAZy family (locus or protein name [GenBank protein]).
Taxonomy ID: 573
Lineage: cellular organisms; Bacteria; Pseudomonadati; Pseudomonadota; Gammaproteobacteria; Enterobacterales; Enterobacteriaceae; Klebsiella; complex; Klebsiella pneumoniae
Glycoside Hydrolases (GH) in 75 proteins; GlycosylTransferases (GT) in 43 proteins; Polysaccharide Lyases (PL) in 1 proteins; Carbohydrate Esterases (CE) in 5 proteins; Carbohydrate-Binding Modules (CBM) in 13 proteins

GH1
  GS419_18735 [QHD76079.1]
  GS419_05955 (AscB) [QHD73746.1]
  GS419_05870 [QHD73729.1]
  GS419_08670 (AscB) [QHD74246.1]
  GS419_05020 [QHD73565.1]
  GS419_07410 [QHD74012.1]
  GS419_04615 [QHD73490.1]
  GS419_12090 [QHD74855.1]
GH2
  GS419_13995 [QHD75207.1]
GH3
  GS419_17240 (NagZ) [QHD75803.1]
  GS419_08710 (BglX) [QHD74253.1]
GH4
  GS419_24930 (MelA) [QHD77207.1]
  GS419_24225 [QHD77079.1]
  GS419_00115 [QHD72653.1]
  GS419_13565 [QHD75127.1]
  GS419_00470 [QHD72717.1]
  GS419_15460 [QHD75480.1]
  GS419_16020 [QHD75581.1]
GH5+CBM35
  GS419_05865 [QHD73728.1]
GH8
  GS419_01165 (BcsZ) [QHD72844.1]
  GS419_01125 [QHD72837.1]
GH13
  GS419_00885 [QHD72793.1]
  GS419_24215 (TreC) [QHD77077.1]
  GS419_09725 (AmyA) [QHD74428.1]
  GS419_12735 [QHD74976.1]
GH18
  GS419_16230 [QHD75622.1]
GH19
  GS419_07345 [QHD73999.1]
GH23
  GS419_23205 (SltY) [QHD76902.1]
  GS419_03705 [QHD73323.1]
  GS419_15155 [QHD75422.1]
  GS419_04270 (MltC) [QHD77598.1]
  GS419_25225 [QHD77263.1]
  GS419_06825 (MltF) [QHD73903.1]
  GS419_10320 (EmtA) [QHD74536.1]
GH23+CBM50+CBM50
  GS419_21985 (MltD) [QHD76678.1]
GH24
  GS419_18460 [QHD76029.1]
  GS419_15250 [QHD75439.1]
  GS419_16655 [QHD75702.1]
  GS419_06405 [QHD73827.1]
GH31
  GS419_00460 (YicI) [QHD72715.1]
  GS419_18710 [QHD76074.1]
GH32
  GS419_04960 [QHD77605.1]
  GS419_20480 [QHD76394.1]
GH33
  GS419_13880 [QHD75186.1]
GH36
  GS419_26455 [QHD77474.1]
GH37
  GS419_10330 (TreA) [QHD74538.1]
  GS419_01230 (TreF) [QHD72855.1]
GH39
  GS419_09050 [QHD74315.1]
GH42
  GS419_20910 [QHD76475.1]
GH43
  GS419_22570 [QHD76781.1]
GH43+CBM91
  GS419_23885 [QHD77018.1]
  GS419_03580 [QHD73300.1]
GH53
  GS419_20915 [QHD76476.1]
GH77
  GS419_01655 (MalQ) [QHD72939.1]
GH78
  GS419_12470 [QHD74928.1]
  GS419_12800 [QHD74988.1]
GH102
  GS419_05375 (MltA) [QHD73633.1]
GH103
  GS419_06035 (MltB) [QHD73762.1]
GH105
  GS419_09885 [QHD74455.1]
GH108
  GS419_15580 [QHD75497.1]
  GS419_16965 [QHD75753.1]
GH186
  GS419_17445 (MdoG) [QHD75841.1]
  GS419_12180 (MdoD) [QHD74873.1]
GHnc
  GS419_28650 [QHD78107.1]
  GS419_04025 [QHD73379.1]
  GS419_00890 [QHD72794.1]
  GS419_15515 [QHD75490.1]
  GS419_29315 [QHD78221.1]
  GS419_09470 [QHD74388.1]
  GS419_17285 (YceG) [QHD77736.1]
GT2
  GS419_01155 (BcsA) [QHD77573.1]
  GS419_00690 [QHD72758.1]
  GS419_09150 [QHD74334.1]
  GS419_01105 (BcsA) [QHD72833.1]
  GS419_09160 [QHD74335.1]
  GS419_09035 [QHD74312.1]
  GS419_00680 [QHD72756.1]
  GS419_00755 [QHD72770.1]
  GS419_01345 (ArnC) [QHD72877.1]
  GS419_17440 (MdoH) [QHD75840.1]
  GS419_24880 (PgaC) [QHD77197.1]
GT4
  GS419_09045 [QHD74314.1]
  GS419_00700 [QHD72760.1]
  GS419_00695 [QHD72759.1]
  GS419_09055 [QHD74316.1]
  GS419_09155 [QHD77636.1]
GT5
  GS419_01605 (GlgA) [QHD72929.1]
GT9
  GS419_00705 (RfaQ) [QHD72761.1]
  GS419_16335 [QHD75641.1]
  GS419_00735 (RfaF) [QHD72766.1]
  GS419_00715 (fragment) [QHD72763.1]
  GS419_00730 (RfaC) [QHD72765.1]
GT19
  GS419_22140 (LpxB) [QHD76701.1]
GT20
  GS419_09870 (OtsA) [QHD74452.1]
GT26
  GS419_25980 (RffM) [QHD77392.1]
GT28
  GS419_22670 (MurG) [QHD76801.1]
GT30
  GS419_00685 [QHD72757.1]
GT35
  GS419_01610 [QHD72930.1]
  GS419_01650 (MalP) [QHD72938.1]
GT51
  GS419_02575 (MtgA) [QHD73115.1]
  GS419_06995 (PbpC) [QHD73936.1]
  GS419_01750 (MrcA) [QHD72957.1]
  GS419_22295 (MrcB) [QHD76731.1]
GT56
  GS419_25990 [QHD77394.1]
GT73
  GS419_00725 [QHD72764.1]
GT83
  GS419_01360 (ArnT) [QHD72880.1]
GT111+GT8
  GS419_09140 [QHD74332.1]
GT119
  GS419_22675 (FtsW) [QHD76802.1]
  GS419_19640 (MrdB) [QHD76233.1]
GT120
  GS419_25985 (WzyE) [QHD77393.1]
GT121
  GS419_00720 [QHD77567.1]
GTnc
  GS419_09040 [QHD74313.1]
PL22
  GS419_04935 [QHD73549.1]
CE4
  GS419_13010 (PuuE) [QHD75026.1]
CE4+GH153
  GS419_24875 (PgaB) [QHD77196.1]
CE8
  GS419_19040 [QHD76139.1]
CE9
  GS419_19480 (NagA) [QHD76211.1]
CE11
  GS419_22640 (LpxC) [QHD76795.1]
CBM34+GH13
  GS419_21355 (MalZ) [QHD76562.1]
CBM41+CBM48+GH13
  GS419_22310 (PulA) [QHD76733.1]
CBM48+GH13
  GS419_01595 (GlgX) [QHD72927.1]
  GS419_01590 (GlgB) [QHD72926.1]
CBM50
  GS419_09975 (MepM) [QHD74473.1]
  GS419_13350 (LysM) [QHD75090.1]
  GS419_05690 (NlpD) [QHD73693.1]
  GS419_04685 [QHD73503.1]